GRB2 events in EGFR signaling

Organism: Xenopus tropicalis
Source: Reactome R-XTR-179812

Inferred computationally, by protein orthology, from the curated human pathway; names of forms and residue numbers follow that pathway's proteins.

Evidence (PubMed): 11498013, 11706405

Part of: Signaling by EGFR

Steps in order:

(1) GRB2-1 binds SOS1
Equation: SOS1 + GRB2-1 -> GRB2-1:SOS1
Location: cytosol
Where:
  GRB2-1:SOS1 = complex of SOS1, GRB2-1
Evidence (PubMed): 8479541
Followed by: step 2
Leads on, in another pathway, to: GRB2-1:SOS1 binds p-Y-SHC (in Signalling to RAS); GRB2:SOS1 binds to phosphorylated SHC1 in complex with EGFR (in SHC1 events in EGFR signaling); GRB2-1:SOS1 binds p-IRS1,p-IRS2 (in SOS-mediated signalling)

(2) GRB2:SOS1 complex binds to EGF:EGFR complex
Equation: GRB2-1:SOS1 [cytosol] + EGF-like ligands:p-6Y EGFR dimer [plasma membrane] -> EGF-like ligands:p-6Y-EGFR:GRB2:SOS1 [plasma membrane]
Where:
  EGF-like ligands:p-6Y EGFR dimer = complex of 2 EGF-like ligands, 2 p-6Y-EGFR (egfr)
  EGF-like ligands = any of EGF, TGFA(40-89), AREG, BTC(32-111), HBEGF(63-148)
  p-6Y-EGFR (egfr): with O4'-phospho-L-tyrosine at 1016, O4'-phospho-L-tyrosine at 1069, O4'-phospho-L-tyrosine at 1092, O4'-phospho-L-tyrosine at 1110, O4'-phospho-L-tyrosine at 1172, O4'-phospho-L-tyrosine at 1197
  EGF-like ligands:p-6Y-EGFR:GRB2:SOS1 = complex of GRB2-1:SOS1, EGF-like ligands:p-6Y EGFR dimer
Evidence (PubMed): 7518560, 7527043
Follows, from another pathway: EGFR autophosphorylation (in Signaling by EGFR); Phosphorylation of EGFR by SRC kinase (in Signaling by EGFR)
Followed by: step 3
Leads on, in another pathway, to: RAS GEFs promote RAS nucleotide exchange (in RAF/MAP kinase cascade)

(3) SOS1-mediated nucleotide exchange of RAS (EGF:EGFR:GRB2:SOS1)
Equation: GTP [cytosol] + p21 RAS:GDP [plasma membrane] -> GDP [cytosol] + p21 RAS:GTP [plasma membrane]
Enzyme or catalyst: EGF-like ligands:p-6Y-EGFR:GRB2:SOS1 [plasma membrane], guanyl-nucleotide exchange factor activity (active unit: SOS1)
Where:
  p21 RAS:GDP = complex of GDP, Ghost homologue of mature p21 RAS
  p21 RAS:GTP = complex of GTP, Ghost homologue of mature p21 RAS
Evidence (PubMed): 8493579

Genes (8): areg, btc, egf, egfr, grb2, hbegf, sos1, tgfa